Menaquinone biosynthesis in Adlercreutzia rubneri

Class: Quinol/quinone metabolism. Proteins placed by automatic annotation (unreviewed entries).

Sub-pathway: menaquinol from 1,4-dihydroxy-2-naphthoate
Step 2 of 2: demethylmenaquinone methyltransferase (EC 2.1.1.163). Genes: menG (GO707_02845, A0A7K1T3E1)
  a 2-demethylmenaquinol + S-adenosyl-L-methionine = a menaquinol + S-adenosyl-L-homocysteine + H(+) [RHEA:42640]

Not placed at a step:
Member: 2-succinyl-5-enolpyruvyl-6-hydroxy-3-cyclohexene-1-carboxylic-acid synthase (EC 2.2.1.9). Genes: menD (GO707_05850, A0A7K1T540)
  isochorismate + 2-oxoglutarate + H(+) = 5-enolpyruvoyl-6-hydroxy-2-succinyl-cyclohex-3-ene-1-carboxylate + CO2 [RHEA:25593]
Member: 1,4-dihydroxy-2-naphthoyl-CoA synthase (EC 4.1.3.36). Genes: menB (GO707_02300, A0A7K1T339)
  2-succinylbenzoyl-CoA + H(+) = 1,4-dihydroxy-2-naphthoyl-CoA + H2O [RHEA:26562]
Other members. Genes: GO707_00875 (A0A7K1T2E2), GO707_02305 (A0A7K1T332)
